Organism: Legionella lansingensis. Proteins placed by automatic annotation (unreviewed entries).

Other members. Genes: xapA (Llan_1763, A0A0W0VLZ0)

Pathway: purine nucleoside salvage (purine metabolism) in Legionella lansingensis.
